Organism: Neptunomonas marina. Proteins placed by automatic annotation (unreviewed entries).

Member: preQ1 synthase (EC 1.7.1.13). Genes: queF (EOE65_00320, A0A437QC45)
  7-aminomethyl-7-carbaguanine + 2 NADP(+) = 7-cyano-7-carbaguanine + 2 NADPH + 3 H(+) [RHEA:13409]
Member: tRNA-guanosine(34) preQ1 transglycosylase (EC 2.4.2.29). Genes: tgt (EOE65_12910, A0A437Q6L0)
  7-aminomethyl-7-carbaguanine + guanosine(34) in tRNA = 7-aminomethyl-7-carbaguanosine(34) in tRNA + guanine [RHEA:24104]
Member: S-adenosylmethionine:tRNA ribosyltransferase-isomerase (EC 2.4.99.17). Genes: queA (EOE65_12905, A0A437Q622)
  7-aminomethyl-7-carbaguanosine(34) in tRNA + S-adenosyl-L-methionine = epoxyqueuosine(34) in tRNA + adenine + L-methionine + 2 H(+) [RHEA:32155]
Member: epoxyqueuosine reductase (EC 1.17.99.6). Genes: queG (EOE65_13820, A0A437Q6H9)
  epoxyqueuosine(34) in tRNA + AH2 = queuosine(34) in tRNA + A + H2O [RHEA:32159]

Pathway: tRNA-queuosine biosynthesis (trna modification) in Neptunomonas marina.
